One subsystem of EMBL GEMs Pedobacter arcticus A12, a genome-scale metabolic model of Pedobacter arcticus A12: 3 reactions and 5 genes.
The model file names no subsystems; reactions are grouped by the subsystem or pathway that their identifiers have in BiGG, VMH, KEGG or MetaCyc, so a group may be only a fragment of its pathway.

reaction | equation | compartment | EC | gene rule | PMID
Fumarate reductase / succinate dehydrogenase (irreversible) (periplasmic, membrane potential dissipating) | Menaquinone 8 [cytosol] + Succinate [cytosol] + 2 H+ [periplasm] -> Fumarate [cytosol] + 2 H+ [cytosol] + Menaquinol 8 [cytosol] | several | - | WP_017256752.1 and WP_017256753.1 and WP_026063056.1 | -
Glycerol-3-phosphate dehydrogenase (FAD) | FAD + Glycerol 3-phosphate -> Dihydroxyacetone phosphate + FADH2 | cytosol | 1.1.99.5 | WP_017257719.1 | -
Inositol 2-dehydrogenase | Myo-Inositol + NAD+ -> H+ + NADH + 2-Inosose | cytosol | 1.1.1.18 | WP_017259720.1 | -

Genes: WP_017256752.1, WP_017256753.1, WP_026063056.1, WP_017257719.1, WP_017259720.1

Subsystem: Central Metabolism